Organism: Oryza sativa ssp. japonica
Source: MapMan bin assignment (PLAZA 5.0)

A1-class protease (106):
LOC4344165, LOC4330554, LOC107277751, LOC4350077, LOC4340719, LOC4339784, LOC4339574, LOC4335980, LOC4330617, LOC4340449, LOC4332395, LOC4326531, Os11g0184600, LOC4325291, LOC4331874, LOC4326534, LOC4326588, LOC4330551, Os04g0363976, Os10g0447300, LOC4325406, Os06g0121800, LOC4338650, LOC4332657, LOC4325154,
LOC9267579, LOC107276269, LOC4349956, LOC4343462, LOC9270164, LOC4345125, LOC4329350, LOC4342085, LOC4339639, Os04g0677100, LOC107275337, LOC4347737, LOC4325964, LOC107278224, LOC4343783, LOC107278740, LOC4337460, LOC4330744, LOC4347233, LOC4351659, LOC4335507, LOC107275570, LOC4326529, LOC9270617, LOC4347231,
LOC4352651, LOC107275923, LOC4343460, LOC4335219, LOC4335504, Os07g0423700, LOC9266490, LOC9271549, LOC4349246, LOC107275869, LOC4339944, LOC4344941, LOC107276109, LOC4335981, LOC4326528, LOC9271269, LOC4330552, LOC4336513, LOC4343461, LOC107276470, LOC107276860, LOC4326535, Os05g0203912, Os01g0679550, LOC4326530,
Os08g0198200, LOC4325476, LOC4349245, LOC107276256, LOC4336845, LOC4344940, LOC4340840, Os05g0403100, LOC4339938, LOC4327509, LOC107275866, LOC4338740, LOC4339940, LOC4345799, Os03g0586099, LOC4323872, LOC4332658, LOC4339951, LOC107275389, LOC4347098, LOC4347403, LOC4325280, LOC4327861, LOC4339818, LOC4341509,
LOC4337744, LOC4345800, LOC4329142, LOC136357476, LOC4338739, LOC4349962

MapMan bin: Protein homeostasis > proteolysis > aspartic-type peptidase activities
Identifier: 19.4.3
Parent bin: Protein homeostasis > proteolysis
Child terms with annotated genes: Protein homeostasis > proteolysis > aspartic-type peptidase activities > A1-class protease (Pepsin) (106)
